Pathway: Pyruvate metabolism - Chelonia mydas (green sea turtle)
KEGG pathway cmy00620
Organism: Chelonia mydas (green sea turtle) (Eukaryotes > Animals > Reptiles > Testudines)
Derived from the reference map by orthology, which does not show that the pathway is active here.
Class: Metabolism > Carbohydrate metabolism

Pyruvate oxidation, pyruvate => acetyl-CoA (module M00307, complete in this genome):
1. Pyruvate + Thiamin diphosphate => 2-(alpha-Hydroxyethyl)thiamine diphosphate. Pyruvate + Thiamin diphosphate <=> 2-(alpha-Hydroxyethyl)thiamine diphosphate + CO2 (R00014, EC 1.2.4.1). Catalysed by pyruvate dehydrogenase E1 component subunit alpha: PDHA1 (102943157); pyruvate dehydrogenase E1 component subunit beta: PDHB (102934941).
2. 2-(alpha-Hydroxyethyl)thiamine diphosphate + Enzyme N6-(lipoyl)lysine <=> [Dihydrolipoyllysine-residue acetyltransferase] S-acetyldihydrolipoyllysine + Thiamin diphosphate (R03270, EC 1.2.4.1). Catalysed by pyruvate dehydrogenase E1 component subunit alpha: PDHA1; pyruvate dehydrogenase E1 component subunit beta: PDHB.
3. [Dihydrolipoyllysine-residue acetyltransferase] S-acetyldihydrolipoyllysine <=> Acetyl-CoA + Enzyme N6-(dihydrolipoyl)lysine. Acetyl-CoA + Enzyme N6-(dihydrolipoyl)lysine <=> CoA + [Dihydrolipoyllysine-residue acetyltransferase] S-acetyldihydrolipoyllysine (R02569, EC 2.3.1.12). Catalysed by pyruvate dehydrogenase E2 component (dihydrolipoyllysine-residue acetyltransferase): DLAT (102947754).
  Alternative to steps 1-3: Pyruvate => Acetyl-CoA. Pyruvate + CoA + NAD+ <=> Acetyl-CoA + CO2 + NADH + H+ (R00209, EC 1.2.1.104). Catalysed by pyruvate dehydrogenase E1 component subunit alpha: PDHA1; pyruvate dehydrogenase E1 component subunit beta: PDHB; dihydrolipoyl dehydrogenase: DLD (102929843); pyruvate dehydrogenase E2 component (dihydrolipoyllysine-residue acetyltransferase): DLAT.
4. Enzyme N6-(dihydrolipoyl)lysine <=> Enzyme N6-(lipoyl)lysine. Enzyme N6-(dihydrolipoyl)lysine + NAD+ <=> Enzyme N6-(lipoyl)lysine + NADH + H+ (R07618, EC 1.8.1.4). Catalysed by dihydrolipoyl dehydrogenase: DLD.

Further reactions:
  (S)-Malate <=> Pyruvate + CO2. (S)-Malate + NADP+ <=> Pyruvate + CO2 + NADPH + H+ (R00216, EC 1.1.1.40). Catalysed by malate dehydrogenase (oxaloacetate-decarboxylating)(NADP+): ME1 (102934615), ME3 (102938320).
  Oxaloacetate <=> (S)-Malate. (S)-Malate + NAD+ <=> Oxaloacetate + NADH + H+ (R00342, EC 1.1.1.37). Catalysed by malate dehydrogenase: MDH1 (102938108); malate dehydrogenase: MDH2 (102930226).
  Phosphoenolpyruvate => Pyruvate. ATP + Pyruvate <=> ADP + Phosphoenolpyruvate (R00200, EC 2.7.1.40). Catalysed by pyruvate kinase: PKM (102941389); pyruvate kinase isozymes R/L: PKLR (102942996).
  Acetyl phosphate => Acetate. Acetyl phosphate + H2O <=> Acetate + Orthophosphate (R00317, EC 3.6.1.7). Catalysed by acylphosphatase: 102947791, ACYP2 (102948312), ACYP1 (102941344).
  Acetyl-CoA => Acetate. Acetyl-CoA + H2O <=> CoA + Acetate (R00227, EC 3.1.2.1). Catalysed by acetyl-CoA hydrolase: ACOT12 (102944174).
  Acetate <=> Acetyl adenylate. ATP + Acetate <=> Diphosphate + Acetyl adenylate (R00316, EC 6.2.1.1). Catalysed by acetyl-CoA synthetase: ACSS2 (102947728), ACSS1 (102932874), 102943359.
  Acetyl adenylate <=> Acetyl-CoA. Acetyl adenylate + CoA <=> AMP + Acetyl-CoA (R00236, EC 6.2.1.1). Catalysed by acetyl-CoA synthetase: ACSS2, ACSS1, 102943359.
  Acetyl-CoA => Acetoacetyl-CoA. 2 Acetyl-CoA <=> CoA + Acetoacetyl-CoA (R00238, EC 2.3.1.9). Catalysed by acetyl-CoA C-acetyltransferase: ACAT1 (102935749), ACAT2 (102937367).
  (S)-Malate <=> Pyruvate. (S)-Malate + NAD+ <=> Pyruvate + CO2 + NADH + H+ (R00214, EC 1.1.1.38). Catalysed by malate dehydrogenase (oxaloacetate-decarboxylating): ME2 (102946023).
  Pyruvate => Oxaloacetate. ATP + Pyruvate + HCO3- <=> ADP + Orthophosphate + Oxaloacetate (R00344, EC 6.4.1.1). Catalysed by pyruvate carboxylase: PC (102946162).
  Acetyl-CoA => Malonyl-CoA. ATP + Acetyl-CoA + HCO3- <=> ADP + Orthophosphate + Malonyl-CoA (R00742, EC 6.4.1.2). Catalysed by acetyl-CoA carboxylase / biotin carboxylase 2: ACACB (102942822); acetyl-CoA carboxylase / biotin carboxylase 1: ACACA (102944285).
  (R)-Lactate => Pyruvate. (R)-Lactate + 2 Ferricytochrome c <=> Pyruvate + 2 Ferrocytochrome c + 2 H+ (R00197, EC 1.1.2.4). Catalysed by D-lactate dehydrogenase (cytochrome): LDHD (102937967).
  Phosphoenolpyruvate => Pyruvate. Nucleoside triphosphate + Pyruvate <=> NDP + Phosphoenolpyruvate (R02320, EC 2.7.1.40). Catalysed by pyruvate kinase: PKM; pyruvate kinase isozymes R/L: PKLR.
  Oxaloacetate <=> Phosphoenolpyruvate. GTP + Oxaloacetate <=> GDP + Phosphoenolpyruvate + CO2 (R00431, EC 4.1.1.32). Catalysed by phosphoenolpyruvate carboxykinase (GTP): PCK1 (102934020), PCK2 (102943510).
  Oxaloacetate <=> Phosphoenolpyruvate. ITP + Oxaloacetate <=> IDP + Phosphoenolpyruvate + CO2 (R00726, EC 4.1.1.32). Catalysed by phosphoenolpyruvate carboxykinase (GTP): PCK1, PCK2.
  (S)-Malate <=> Fumarate. (S)-Malate <=> Fumarate + H2O (R01082, EC 4.2.1.2). Catalysed by fumarate hydratase, class II: FH (102945860).
  (S)-Lactate <=> Pyruvate. (S)-Lactate + NAD+ <=> Pyruvate + NADH + H+ (R00703, EC 1.1.1.27). Catalysed by L-lactate dehydrogenase: LDHB (102940127), LDHA (102935646).
  Ethanol <=> Acetaldehyde. Ethanol + NADP+ <=> Acetaldehyde + NADPH + H+ (R00746, EC 1.1.1.2). Catalysed by alcohol dehydrogenase (NADP+): AKR1A1 (102932885).
  Acetaldehyde <=> Acetate. Acetaldehyde + NAD+ + H2O <=> Acetate + NADH + H+ (R00710, EC 1.2.1.3). Catalysed by aldehyde dehydrogenase (NAD+): ALDH3A2 (102934326), ALDH2 (102939350), ALDH16A1 (102939923); aldehyde dehydrogenase family 9 member A1: ALDH9A1 (102933952); aldehyde dehydrogenase family 7 member A1: ALDH7A1 (102940167).
  Ethanol <=> Acetaldehyde. Ethanol + NAD+ <=> Acetaldehyde + NADH + H+ (R00754, EC 1.1.1.1). Catalysed by S-(hydroxymethyl)glutathione dehydrogenase / alcohol dehydrogenase: 102946787; alcohol dehydrogenase 1/7: 102932219; alcohol dehydrogenase 4: 102947015.
  (R)-S-Lactoylglutathione => (R)-Lactate. (R)-S-Lactoylglutathione + H2O <=> Glutathione + (R)-Lactate (R01736, EC 3.1.2.6). Catalysed by hydroxyacylglutathione hydrolase: HAGH (102939430).
  (R)-Lactaldehyde <=> Methylglyoxal. (R)-Lactaldehyde + NAD+ <=> Methylglyoxal + NADH + H+ (R02527, EC 1.1.1.79). Catalysed by glyoxylate/hydroxypyruvate reductase: 102937755, 102937531.
  (R)-S-Lactoylglutathione <=> Methylglyoxal. (R)-S-Lactoylglutathione <=> Glutathione + Methylglyoxal (R02530, EC 4.4.1.5). Catalysed by lactoylglutathione lyase: GLO1 (102946669).

Compounds on the reference map, across all species:
Pyruvate; Acetyl-CoA; Acetate; Oxaloacetate; Succinate; Formate; Thiamin diphosphate; Phosphoenolpyruvate; Malonyl-CoA; Acetaldehyde; Fumarate; (S)-Malate; (S)-Lactate; Acetyl phosphate; (R)-Lactate; Acetoacetyl-CoA; (S)-Lactaldehyde; Ethanol; Methylglyoxal; (R)-Lactaldehyde; (R)-2-Hydroxybutane-1,2,4-tricarboxylate; (R)-2-Ethylmalate; alpha-Isopropylmalate; Acetylenedicarboxylate; (R)-S-Lactoylglutathione; 2-Hydroxyethylenedicarboxylate; 2-(alpha-Hydroxyethyl)thiamine diphosphate; Acetyl adenylate; 2-Propylmalate; Enzyme N6-(lipoyl)lysine; Enzyme N6-(dihydrolipoyl)lysine; [Dihydrolipoyllysine-residue acetyltransferase] S-acetyldihydrolipoyllysine

Modules complete in this genome:
  Pyruvate oxidation, pyruvate => acetyl-CoA (M00307)

Related pathways:
  Glycolysis / Gluconeogenesis; Citrate cycle (TCA cycle); Fatty acid biosynthesis; Alanine, aspartate and glutamate metabolism; Glycine, serine and threonine metabolism; Valine, leucine and isoleucine biosynthesis; Glyoxylate and dicarboxylate metabolism; Propanoate metabolism; Butanoate metabolism; Nicotinate and nicotinamide metabolism
